Phenylacetate degradation in Marispirochaeta aestuarii

Class: Aromatic compound metabolism. Proteins placed by automatic annotation (unreviewed entries).

Member: phenylacetate--CoA ligase (EC 6.2.1.30). Genes: B4O97_05625 (A0A1Y1S078), B4O97_05620 (A0A1Y1S1B2)
  2-phenylacetate + ATP + CoA = phenylacetyl-CoA + AMP + diphosphate [RHEA:20956]
